Organism: Haploplasma axanthum NCTC10138, genome GCF_900660745.1 (Mycoplasmota); 6 of 8 orthologous groups of one pathway present.

- NtpA, Archaeal/vacuolar-type H+-ATPase catalytic subunit A/Vma1 (COG1155; EC 7.1.2.2): EXC62_RS02425 (WP_035375947.1, 591 aa), EXC62_RS02570 (WP_026390590.1, 593 aa), EXC62_RS04215 (WP_026390838.1, 582 aa)
- NtpB, Archaeal/vacuolar-type H+-ATPase subunit B/Vma2 (COG1156; EC 7.1.2.2): EXC62_RS02430 (WP_026391168.1, 458 aa), EXC62_RS02575 (WP_162140221.1, 457 aa), EXC62_RS04220 (WP_026390837.1, 482 aa)
- NtpI, Archaeal/vacuolar-type H+-ATPase subunit I/STV1 (COG1269; EC 7.1.2.2): EXC62_RS02400 (WP_026391173.1, 640 aa), EXC62_RS02545 (WP_026390595.1, 630 aa), EXC62_RS04195 (WP_026390842.1, 640 aa)
- NtpD, Archaeal/vacuolar-type H+-ATPase subunit D/Vma8 (COG1394; EC 7.1.2.2): EXC62_RS02435 (WP_026391167.1, 222 aa), EXC62_RS02580 (WP_162140220.1, 206 aa), EXC62_RS04225 (WP_026390836.1, 201 aa)
- NtpF, Archaeal/vacuolar-type H+-ATPase subunit F/Vma7 (COG1436; EC 7.1.2.2): EXC62_RS02565 (WP_162140222.1, 98 aa), EXC62_RS04205 (WP_162140270.1, 102 aa)
- NtpC, Archaeal/vacuolar-type H+-ATPase subunit C/Vma6 (COG1527; EC 7.1.2.2): EXC62_RS02415 (WP_035375948.1, 304 aa), EXC62_RS04190 (WP_162140271.1, 340 aa)
Not found in this genome: NtpE (COG1390), NtpH (COG2811)

Pathway or system: A/V-type ATP synthase.
